Pathway: Phosphonate and phosphinate metabolism - Aminobacter aminovorans
KEGG pathway aak00440
Organism: Aminobacter aminovorans (Prokaryotes > Bacteria > Alphaproteobacteria > Aminobacter)
The steps and any description are KEGG's general ones. This genome's genes are matched to them by orthology.
Class: Metabolism > Metabolism of other amino acids

[Reactions]
- Phosphonoacetaldehyde => Phosphonoacetate. Phosphonoacetaldehyde + NAD+ + H2O <=> Phosphonoacetate + NADH + H+ (R04251, EC 1.2.1.-). Catalysed by phosphonoacetaldehyde dehydrogenase: AA2016_5847.
- Phosphonoacetate => Acetate. Phosphonoacetate + H2O <=> Acetate + Orthophosphate (R00318, EC 3.11.1.2). Catalysed by phosphonoacetate hydrolase: AA2016_5848.
- Methylphosphonate => alpha-D-Ribose 1-methylphosphonate 5-triphosphate. ATP + Methylphosphonate <=> alpha-D-Ribose 1-methylphosphonate 5-triphosphate + Adenine (R10185, EC 2.7.8.37). Catalysed by alpha-D-ribose 1-methylphosphonate 5-triphosphate synthase subunit PhnL: AA2016_2178; alpha-D-ribose 1-methylphosphonate 5-triphosphate synthase subunit PhnI: AA2016_2181; alpha-D-ribose 1-methylphosphonate 5-triphosphate synthase subunit PhnH: AA2016_2182; alpha-D-ribose 1-methylphosphonate 5-triphosphate synthase subunit PhnG: AA2016_2183.
- alpha-D-Ribose 1-methylphosphonate 5-triphosphate => alpha-D-Ribose 1-methylphosphonate 5-phosphate. alpha-D-Ribose 1-methylphosphonate 5-triphosphate + H2O <=> alpha-D-Ribose 1-methylphosphonate 5-phosphate + Diphosphate (R10186, EC 3.6.1.63). Catalysed by alpha-D-ribose 1-methylphosphonate 5-triphosphate diphosphatase: AA2016_2167.
- alpha-D-Ribose 1-methylphosphonate 5-phosphate => Methane + alpha-D-Ribose 1,2-cyclic phosphate 5-phosphate. alpha-D-Ribose 1-methylphosphonate 5-phosphate + S-Adenosyl-L-methionine + Reduced acceptor <=> alpha-D-Ribose 1,2-cyclic phosphate 5-phosphate + Methane + L-Methionine + 5'-Deoxyadenosine + Acceptor (R10204, EC 4.7.1.1). Catalysed by alpha-D-ribose 1-methylphosphonate 5-phosphate C-P lyase: AA2016_2180.
- alpha-D-Ribose 1,2-cyclic phosphate 5-phosphate => D-Ribose 1,5-bisphosphate. alpha-D-Ribose 1,2-cyclic phosphate 5-phosphate + H2O <=> D-Ribose 1,5-bisphosphate (R10205, EC 3.1.4.55). Catalysed by phosphoribosyl 1,2-cyclic phosphate phosphodiesterase: AA2016_3538.
- 2-Aminoethylphosphonate => Phosphonoacetaldehyde. 2-Aminoethylphosphonate + Pyruvate <=> Phosphonoacetaldehyde + L-Alanine (R04152, EC 2.6.1.37). Catalysed by 2-aminoethylphosphonate-pyruvate transaminase: AA2016_5849.
